Organism: Tripterygium wilfordii
Source: MapMan bin assignment (PLAZA 5.0)

Replication host factor (6):
TWI14G0700, TWI23G1257, TWI38G0653, TWI38G1274, TWI53G1271, TWI74G1452

Replication host factor (3):
TWI15G0733, TWI60G1661, TWI81G0776

Replication host factor (1):
TWI15G0987

Small GTPase (5):
TWI73G0833, TWI09G0457, TWI77G0565, TWI53G0369, TWI53G0296

MapMan bin: External stimuli response > virus > tobamovirus multiplication
Identifier: 26.11.2
Parent bin: External stimuli response > virus
Child terms with annotated genes: External stimuli response > virus > tobamovirus multiplication > replication host factor (TOM1) (6); External stimuli response > virus > tobamovirus multiplication > replication host factor (TOM2A) (3); External stimuli response > virus > tobamovirus multiplication > replication host factor (TOM2B) (1); External stimuli response > virus > tobamovirus multiplication > small GTPase (ARL8) (5)
